Organism: Myotis brandtii. Proteins placed by automatic annotation (unreviewed entries).

Member: glycogen(starch) synthase (EC 2.4.1.11). Genes: D623_10017623 (S7NHE8), D623_10010206 (S7PN66)
  [(1->4)-alpha-D-glucosyl](n) + UDP-alpha-D-glucose = [(1->4)-alpha-D-glucosyl](n+1) + UDP + H(+) [RHEA:18549]
Member: UTP--glucose-1-phosphate uridylyltransferase (EC 2.7.7.9). Genes: D623_10034286 (S7NPH9)
  alpha-D-glucose 1-phosphate + UTP + H(+) = UDP-alpha-D-glucose + diphosphate [RHEA:19889]

Pathway: glycogen biosynthesis (glycan biosynthesis) in Myotis brandtii.
